(R)-pantothenate biosynthesis in Apophysomyces ossiformis

Class: Cofactor biosynthesis. Proteins placed by automatic annotation (unreviewed entries).

Sub-pathway: (R)-pantoate from 3-methyl-2-oxobutanoate
Step 1 of 2: 3-methyl-2-oxobutanoate hydroxymethyltransferase (EC 2.1.2.11). Genes: EC973_001716 (A0A8H7END5)
  (6R)-5,10-methylene-5,6,7,8-tetrahydrofolate + 3-methyl-2-oxobutanoate + H2O = 2-dehydropantoate + (6S)-5,6,7,8-tetrahydrofolate [RHEA:11824]

Sub-pathway: (R)-pantothenate from (R)-pantoate and beta-alanine
Step 1 of 1: pantoate--beta-alanine ligase (AMP-forming) (EC 6.3.2.1). Genes: PPP2R3A (EC973_004044, A0A8H7BT37)
  (R)-pantoate + beta-alanine + ATP = (R)-pantothenate + AMP + diphosphate + H(+) [RHEA:10912]
